Lactiplantibacillus plantarum SRCM101105

Carbohydrate-active enzymes of this genome, by CAZy family (locus or protein name [GenBank protein]).
Taxonomy ID: 1590
Lineage: cellular organisms; Bacteria; Bacillati; Bacillota; Bacilli; Lactobacillales; Lactobacillaceae; Lactiplantibacillus
Glycoside Hydrolases (GH) in 50 proteins; GlycosylTransferases (GT) in 37 proteins; Carbohydrate Esterases (CE) in 1 proteins; Auxiliary Activitys (AA) in 1 proteins; Carbohydrate-Binding Modules (CBM) in 13 proteins

GH1
  C7M35_01772 (Bglh_3) [QHM34392.1]
  C7M35_02308 (Bgla_4) [QHM34927.1]
  C7M35_01357 (BglC) [QHM33981.1]
  C7M35_01158 (Bgla_2) [QHM33786.1]
  C7M35_01862 (GmuD) [QHM34482.1]
  C7M35_01461 (Bgla_3) [QHM34085.1]
  C7M35_00008 (Bglh_1) [QHM32671.1]
  C7M35_01761 (Bglh_2) [QHM34381.1]
  C7M35_01157 (Bgla_1) [QHM33785.1]
GH2
  C7M35_01739 (LacL) [QHM34359.1]
GH13
  C7M35_02154 (TreA) [QHM34773.1]
  C7M35_01873 (Mall_3) [QHM34493.1]
  C7M35_00798 (Mall_1) [QHM33434.1]
  C7M35_02102 (Mall_6) [QHM34721.1]
  C7M35_01549 (Mall_2) [QHM34173.1]
  C7M35_02089 (AmyB) [QHM34708.1]
  C7M35_02084 (Mall_4) [QHM34703.1]
  C7M35_02099 (Mall_5) [QHM34718.1]
  C7M35_01940 (ApU) [QHM34560.1]
GH20
  C7M35_01877 [QHM34497.1]
GH25
  C7M35_02856 (AcM) [QHM35456.1]
  C7M35_01188 [QHM33812.1]
  C7M35_01424 [QHM34048.1]
  C7M35_00303 [QHM32965.1]
GH25+CBM50
  C7M35_00857 [QHM33493.1]
GH31
  C7M35_01778 [QHM34398.1]
GH32
  C7M35_02097 (ScrB) [QHM34716.1]
GH36
  C7M35_02095 (Agask_2) [QHM34714.1]
  C7M35_01741 (Agask_1) [QHM34361.1]
GH38
  C7M35_01864 (MngB) [QHM34484.1]
GH42
  C7M35_01726 (GanA) [QHM34346.1]
GH65
  C7M35_02091 (Malp_2) [QHM34710.1]
  C7M35_00269 (Malp_1) [QHM32931.1]
  C7M35_01944 (TrepP) [QHM34564.1]
  C7M35_01775 (Trep_1) [QHM34395.1]
GH73
  C7M35_01476 (Lytg_2) [QHM34100.1]
  C7M35_01048 (Lytg_1) [QHM33676.1]
  C7M35_02839 (Lytg_3) [QHM35439.1]
GH78
  C7M35_01730 [QHM34350.1]
  C7M35_01728 [QHM34348.1]
GH85+CBM32
  C7M35_02092 [QHM34711.1]
GH92
  C7M35_01867 [QHM34487.1]
GH125
  C7M35_01865 [QHM34485.1]
GH170
  C7M35_01148 [QHM33776.1]
  C7M35_01760 [QHM34380.1]
GHnc
  C7M35_00862 [QHM33498.1]
GT2
  C7M35_02879 (Epsh_3) [QHM35478.1]
  C7M35_00300 (Epsh_1) [QHM32962.1]
  C7M35_02882 (Glft1_2) [QHM35481.1]
  C7M35_00574 (WbnJ) [QHM33235.1]
  C7M35_00095 (Pgac_1) [QHM32758.1]
  C7M35_00611 (Pgac_2) [QHM33272.1]
  C7M35_00546 [QHM33208.1]
  C7M35_00354 [QHM33016.1]
  C7M35_01101 (IcaA) [QHM33729.1]
  C7M35_00040 (YkoT) [QHM32703.1]
  C7M35_02878 (Glft1_1) [QHM35477.1]
  C7M35_01162 (Epsh_2) [QHM33790.1]
GT4
  C7M35_00577 (WbnH) [QHM33238.1]
  C7M35_02970 (Tage_3) [QHM35553.1]
  C7M35_02964 (Tage_2) [QHM35547.1]
  C7M35_02160 (Tagf_2) [QHM34779.1]
  C7M35_02931 [QHM35530.1]
  C7M35_01213 (Gtf1_2) [QHM33837.1]
  C7M35_00939 (Tage_1) [QHM33568.1]
  C7M35_01212 (Gtf1_1) [QHM33836.1]
  C7M35_02932 (CpoA) [QHM35531.1]
  C7M35_01056 (PglH) [QHM33684.1]
  C7M35_00576 (EpsF) [QHM33237.1]
  C7M35_02971 (Gtf1_3) [QHM35554.1]
GT5
  C7M35_01937 (GlgA) [QHM34557.1]
GT26
  C7M35_02411 (TagA) [QHM35021.1]
GT28
  C7M35_00655 (MurG) [QHM33316.1]
GT35
  C7M35_01938 (Glgp_1) (fragment) [QHM34558.1]
  C7M35_01939 (Glgp_2) (fragment) [QHM34559.1]
GT51
  C7M35_00289 (PonA) [QHM32951.1]
  C7M35_00018 (PbpF) [QHM32681.1]
GT111
  C7M35_02877 (fragment) [QHM35476.1]
  C7M35_02889 [QHM35488.1]
GT119
  C7M35_00609 (FtsW) [QHM33270.1]
  C7M35_00819 (RodA) [QHM33455.1]
GT122
  C7M35_02881 [QHM35480.1]
GT125
  C7M35_02886 [QHM35485.1]
CE9
  C7M35_02409 (NagA) [QHM35019.1]
AA10
  C7M35_00244 (GbpA) [QHM32906.1]
CBM34+GH13
  C7M35_01139 (BbmA) [QHM33767.1]
CBM48+GH13
  C7M35_01934 (GlgB) [QHM34554.1]
CBM50
  C7M35_01215 (LytN) [QHM33839.1]
  C7M35_03149 (LytN) [QHM35728.1]
  C7M35_00398 [QHM33060.1]
  C7M35_01693 [QHM34314.1]
  C7M35_02193 (Iap_1) [QHM34812.1]
  C7M35_02192 (Isaa_3) [QHM34811.1]
CBM50+CBM50
  C7M35_00628 (MepH) [QHM33289.1]
CBM50+GHnc
  C7M35_01361 (Isaa_2) [QHM33985.1]
  C7M35_01360 (Isaa_1) [QHM33984.1]